L-phenylalanine biosynthesis in Kingdonia uniflora

Class: Amino-acid biosynthesis. Proteins placed by automatic annotation (unreviewed entries).

Sub-pathway: L-phenylalanine from L-arogenate
Step 1 of 1: arogenate dehydratase (EC 4.2.1.91). Genes: GIB67_030350 (A0A7J7M6P2), GIB67_020666 (A0A7J7M9B8), GIB67_023201 (A0A7J7MCB2)
  L-arogenate + H(+) = L-phenylalanine + CO2 + H2O [RHEA:12536]

Sub-pathway: phenylpyruvate from prephenate
Step 1 of 1: prephenate dehydratase (EC 4.2.1.51); arogenate dehydratase (EC 4.2.1.91). Genes: GIB67_026984 (A0A7J7P1H4)
  prephenate + H(+) = 3-phenylpyruvate + CO2 + H2O [RHEA:21648]
  L-arogenate + H(+) = L-phenylalanine + CO2 + H2O [RHEA:12536]

Not placed at a step:
Other members. Genes: GIB67_024043 (A0A7J7LAS2), GIB67_039077 (A0A7J7LLA2), GIB67_019277 (A0A7J7N0P2), GIB67_001936 (A0A7J7NVI8)
